Biotin biosynthesis II

Organism: Pinus taeda
Source: Plant Reactome R-PTA-1119610; GO: biotin biosynthetic process (GO:0009102)

Inferred computationally, by protein orthology, from the curated rice pathway; names of forms and residue numbers follow that pathway's proteins.

Part of: Cofactor biosyntheses

Steps in order:

Step 1. 8-amino-7-oxononanoate synthase
Inputs: pimeloyl-CoA + L-Ala
Outputs: 7-keto-8-aminopelargonate + CO2 + CoA-SH
Compartment: cytosol
Enzyme or catalyst: 8-amino-7-oxononanoate synthase, 8-amino-7-oxononanoate synthase activity (EC 2.3.1.47)
Where:
  L-Ala = L-alanine zwitterion
  7-keto-8-aminopelargonate = 8-amino-7-oxononanoic acid
  CoA-SH = coenzyme A(4-)
  8-amino-7-oxononanoate synthase = any of PITA_000025939-RA, PITA_000069899-RA, Homologues of serine palmitoyltransferase 2 (LOC_OS11G31640.1)
  Homologues of serine palmitoyltransferase 2 (LOC_OS11G31640.1) = any of PITA_000079121-RA, PITA_000000379-RA
Next: step 2

Step 2. adenosylmethionine--8-amino-7-oxononanoate aminotransferase
Inputs: 7-keto-8-aminopelargonate + AdoMet
Outputs: S-adenosyl-4-methylthio-2-oxobutanoate + 7,8-diaminopelargonate
Compartment: cytosol
Enzyme or catalyst: adenosylmethionine--8-amino-7-oxononanoate transaminase, S-adenosyl-L-methionine:8-amino-7-oxononanoate transaminase activity (EC 2.6.1.62)
Where:
  AdoMet = S-adenosyl-L-methionine zwitterion
  S-adenosyl-4-methylthio-2-oxobutanoate = S-adenosyl-4-methylthio-2-oxobutanoic acid
  7,8-diaminopelargonate = 7,8-diaminononanoic acid
  adenosylmethionine--8-amino-7-oxononanoate transaminase = any of PITA_000003182-RA, Homologues of aminotransferase (LOC_OS05G39770.1), PITA_000007830-RA, PITA_000019021-RA
  Homologues of aminotransferase (LOC_OS05G39770.1) = any of PITA_000043065-RA, PITA_000016664-RA, PITA_000080304-RA

Step 3. biotin synthase
Inputs: a sulfurated sulfur donor + a sulfur donor + dethiobiotin
Outputs: an unsulfurated sulfur acceptor + 9-mercaptodethiobiotin
Compartment: cytosol
Enzyme or catalyst: Homologues of biotin synthase (LOC_OS08G42730.1), biotin synthase activity (EC 2.8.1.6)
Where:
  Homologues of biotin synthase (LOC_OS08G42730.1) = any of PITA_000029605-RA, PITA_000028958-RA
Next: step 4

Step 4. biotin synthase
Inputs: 9-mercaptodethiobiotin
Outputs: Btn
Compartment: cytosol
Enzyme or catalyst: Homologues of biotin synthase (LOC_OS08G42730.1), biotin synthase activity (EC 2.8.1.6)
Where:
  Btn = biotin

Participating genes (12): PITA_000000379-RA, PITA_000003182-RA, PITA_000007830-RA, PITA_000016664-RA, PITA_000019021-RA, PITA_000025939-RA, PITA_000028958-RA, PITA_000029605-RA, PITA_000043065-RA, PITA_000069899-RA, PITA_000079121-RA, PITA_000080304-RA